AGORA2 Lachnospiraceae nov ERR1204066: Tyrosine metabolism
Organism: Lachnospiraceae nov ERR1204066
3 reactions and 5 genes.
Reactions are grouped by the subsystem they have in other AGORA2 strains.

reaction | equation | compartment | EC | gene rule | PMID
prephenate dehydrogenase | NAD+ + Prephenate → 3-(4-hydroxyphenyl)pyruvate + CO2 + NADH | cytoplasm | 1.3.1.12 | ERR1204066.contigs.RAST.CDS.1870 | -
Tyrosine Transaminase | 2-Oxoglutarate + L-tyrosine ⇌ 3-(4-hydroxyphenyl)pyruvate + L-glutamate | cytoplasm | 2.6.1.1, 2.6.1.5, 2.6.1.57, 2.6.1.9 | ERR1204066.contigs.RAST.CDS.2598 or ERR1204066.contigs.RAST.CDS.2103 or ERR1204066.contigs.RAST.CDS.2598 or ((ERR1204066.contigs.RAST.CDS.1355 or ERR1204066.contigs.RAST.CDS.178) and unknown gene) | -
PrephenateNADP+ oxidoreductase(decarboxylating) | NADP+ + Prephenate → 3-(4-hydroxyphenyl)pyruvate + CO2 + NADPH | cytoplasm | 1.3.1.13 | ERR1204066.contigs.RAST.CDS.1870 | -

Genes: ERR1204066.contigs.RAST.CDS.1870, ERR1204066.contigs.RAST.CDS.2598, ERR1204066.contigs.RAST.CDS.2103, ERR1204066.contigs.RAST.CDS.1355, ERR1204066.contigs.RAST.CDS.178